L-proline biosynthesis in Sulfurifustis variabilis

Class: Amino-acid biosynthesis. Proteins placed by automatic annotation (unreviewed entries).

Sub-pathway: L-glutamate 5-semialdehyde from L-glutamate
Step 1 of 2: glutamate 5-kinase (EC 2.7.2.11). Genes: proB (SVA_1115, A0A1B4VB95)
  L-glutamate + ATP = L-glutamyl 5-phosphate + ADP [RHEA:14877]
Step 2 of 2: glutamate-5-semialdehyde dehydrogenase (EC 1.2.1.41). Genes: proA (SVA_0602, A0A1B4VAR8)
  L-glutamate 5-semialdehyde + phosphate + NADP(+) = L-glutamyl 5-phosphate + NADPH + H(+) [RHEA:19541]

Sub-pathway: L-proline from L-glutamate 5-semialdehyde
Step 1 of 1: pyrroline-5-carboxylate reductase (EC 1.5.1.2). Genes: proC (SVA_3540, A0A1C7AFH5)
  L-proline + NADP(+) = (S)-1-pyrroline-5-carboxylate + NADPH + 2 H(+) [RHEA:14109]
  L-proline + NAD(+) = (S)-1-pyrroline-5-carboxylate + NADH + 2 H(+) [RHEA:14105]
